Lipid metabolism > fatty acid metabolism > fatty acid desaturation > first desaturation > acyl-CoA desaturase (ADS/FAD5)
Manihot esculenta, MapMan bin assignment (MapMan store resource 540)

Identifier: 5.1.7.2.2
Parent bin: Lipid metabolism > fatty acid metabolism > fatty acid desaturation > first desaturation

Genes assigned to this bin (1):
- LOC110613368 (palmitoyl-monogalactosyldiacylglycerol delta-7 desaturase, chloroplastic)
